Organism: Candidatus Phycorickettsia trachydisci. Proteins placed by automatic annotation (unreviewed entries).

Sub-pathway: succinyl-CoA from propanoyl-CoA
Step 1 of 3: propionyl-CoA carboxylase (EC 6.4.1.3). Genes: phytr_2450 (A0A2P1P7F4)
  propanoyl-CoA + hydrogencarbonate + ATP = (S)-methylmalonyl-CoA + ADP + phosphate + H(+) [RHEA:23720]

Pathway: propanoyl-CoA degradation (metabolic intermediate metabolism) in Candidatus Phycorickettsia trachydisci.
